FMN biosynthesis in Marinomonas ushuaiensis DSM 15871

Class: Cofactor biosynthesis. Proteins placed by automatic annotation (unreviewed entries).

Sub-pathway: FMN from riboflavin (ATP route)
Step 1 of 1: riboflavin kinase (EC 2.7.1.26); FAD synthase (EC 2.7.7.2). Genes: MUS1_05105 (X7E4B9)
  riboflavin + ATP = FMN + ADP + H(+) [RHEA:14357]
  FMN + ATP + H(+) = FAD + diphosphate [RHEA:17237]
